Malonyl-CoA biosynthesis in Atlantibacter hermannii NBRC 105704

Class: Lipid metabolism. Proteins placed by automatic annotation (unreviewed entries).

Sub-pathway: malonyl-CoA from acetyl-CoA
Step 1 of 1: biotin carboxylase (EC 6.3.4.14). Genes: accC (EH105704_13_00710, H5V5M6)
  N(6)-biotinyl-L-lysyl-[protein] + hydrogencarbonate + ATP = N(6)-carboxybiotinyl-L-lysyl-[protein] + ADP + phosphate + H(+) [RHEA:13501]
Step 1 of 1: acetyl-CoA carboxytransferase (EC 2.1.3.15). Genes: accD (EH105704_01_07600, H5UXW7), accA (EH105704_09_00990, H5V4G6)
  N(6)-carboxybiotinyl-L-lysyl-[protein] + acetyl-CoA = N(6)-biotinyl-L-lysyl-[protein] + malonyl-CoA [RHEA:54728]
